A KEGG organism pathway
Organism: Equus przewalskii (Przewalski's horse) (Eukaryotes > Animals > Mammals > Perissodactyla)
Projected from a reference pathway through KEGG orthologs, so not all of it need apply to this organism.

[Reactions]
- Malonyl-[acp] methyl ester => 3-Ketoglutaryl-[acp] methyl ester. Malonyl-[acp] methyl ester + Malonyl-[acyl-carrier protein] <=> 3-Ketoglutaryl-[acp] methyl ester + CO2 + Acyl-carrier protein (R10115, EC 2.3.1.179). Catalysed by 3-oxoacyl-[acyl-carrier-protein] synthase II: OXSM (103554977).
- Glutaryl-[acp] methyl ester => 3-Ketopimeloyl-[acp] methyl ester. Glutaryl-[acp] methyl ester + Malonyl-[acyl-carrier protein] <=> 3-Ketopimeloyl-[acp] methyl ester + CO2 + Acyl-carrier protein (R10119, EC 2.3.1.179). Catalysed by 3-oxoacyl-[acyl-carrier-protein] synthase II: OXSM.
- Biotin => Biotinyl-5'-AMP. ATP + Biotin <=> Diphosphate + Biotinyl-5'-AMP (R01074, EC 6.3.4.10, 6.3.4.11, 6.3.4.15, 6.3.4.9). Catalysed by biotin---protein ligase: HLCS (103550461).
- Biotinyl-5'-AMP => Holo-[carboxylase]. Biotinyl-5'-AMP + Apo-[carboxylase] <=> AMP + Holo-[carboxylase] (R05145, EC 6.3.4.10, 6.3.4.11, 6.3.4.15, 6.3.4.9). Catalysed by biotin---protein ligase: HLCS.
- Biocytin => L-Lysine + Biotin. Biocytin + H2O <=> Biotin + L-Lysine (R01077, EC 3.5.1.12). Catalysed by biotinidase: BTD (103561484).

This pathway is Biotin metabolism - Equus przewalskii (Przewalski's horse).
KEGG pathway epz00780
Class: Metabolism > Metabolism of cofactors and vitamins
